Pathway: Bacterial chemotaxis - Lacipirellula parvula
KEGG pathway lpav02030
Organism: Lacipirellula parvula (Prokaryotes > Bacteria > Planctomycetota > Lacipirellula)
The steps and any description are KEGG's general ones. This genome's genes are matched to them by orthology.
Class: Cellular Processes > Cell motility

Interactions and regulation (reference wiring, genes placed by orthology)
  Key: -> activation, -| inhibition, => induced expression, =| repressed expression, --- binding, -+- dissociation, ..> indirect effect, -/- lost interaction, ... state change.
  PLANPX_0787 [cheA] group (PLANPX_0787 [cheA], PLANPX_0811 [cheA], PLANPX_1235 [cheA], PLANPX_4821 [cheA]) -> PLANPX_0814 [cheY]/PLANPX_1234 [cheY]/PLANPX_1239 [cheY]; PLANPX_0784 [cheB] group (PLANPX_0784 [cheB], PLANPX_0816 [cheB], PLANPX_1223 [cheB], PLANPX_1238 [cheB], PLANPX_3929 [cheB], PLANPX_4824 [cheB]); PLANPX_0815 [cheV] (phosphorylation)
  PLANPX_0784 [cheB] group -> PLANPX_0785 [mcp] group (PLANPX_0785 [mcp], PLANPX_0809 [mcp], PLANPX_1778 [mcp], PLANPX_3180 [mcp], PLANPX_4823 [mcp], PLANPX_5468 [mcp]) (demethylation, inhibition)
  PLANPX_0785 [mcp] group -> the complex of PLANPX_0786 [cheW] group (PLANPX_0786 [cheW], PLANPX_0808 [cheW], PLANPX_1779 [cheW], PLANPX_2056 [cheW], PLANPX_3179 [cheW], PLANPX_4822 [cheW], PLANPX_5469 [cheW]) + PLANPX_0787 [cheA] group
  PLANPX_0814 [cheY]/PLANPX_1234 [cheY]/PLANPX_1239 [cheY] ..> the complex of PLANPX_0236 [fliN]/PLANPX_3617 [fliN] + PLANPX_1355 [fliM] + PLANPX_0956 [fliG]/PLANPX_3626 [fliG]
  PLANPX_0814 [cheY]/PLANPX_1234 [cheY]/PLANPX_1239 [cheY] -+- PLANPX_0812 [cheC]
  PLANPX_0812 [cheC] --- PLANPX_0813 [cheD]/PLANPX_1237 [cheD]
  PLANPX_0813 [cheD]/PLANPX_1237 [cheD] -> PLANPX_0785 [mcp] group
  the complex of PLANPX_0236 [fliN]/PLANPX_3617 [fliN] + PLANPX_1355 [fliM] + PLANPX_0956 [fliG]/PLANPX_3626 [fliG] ..> the complex of PLANPX_4006 [motA] + PLANPX_4005 [motB]
  PLANPX_0783 [cheR] group (PLANPX_0783 [cheR], PLANPX_0810 [cheR], PLANPX_1224 [cheR], PLANPX_1236 [cheR], PLANPX_4825 [cheR]) -> PLANPX_0785 [mcp] group (methylation, inhibition)
  PLANPX_0788 [cheX]/PLANPX_0817 [cheX]/PLANPX_1240 [cheX] -| PLANPX_0814 [cheY]/PLANPX_1234 [cheY]/PLANPX_1239 [cheY] (dephosphorylation)
  PLANPX_0236 [fliN]/PLANPX_3617 [fliN] -| PLANPX_0814 [cheY]/PLANPX_1234 [cheY]/PLANPX_1239 [cheY] (dephosphorylation)
  D-Ribose -> PLANPX_3317 [rbsB]/PLANPX_3535 [rbsB]/PLANPX_6115 [rbsB]

Genes
  PLANPX_0785: methyl-accepting chemotaxis sensor/transducer protein [K03406]
  PLANPX_0809: methyl-accepting chemotaxis sensor/transducer protein [K03406]
  PLANPX_1778: methyl-accepting chemotaxis protein I [K03406]
  PLANPX_3180: hypothetical protein [K03406]
  PLANPX_4823: methyl-accepting chemotaxis sensor/transducer protein [K03406]
  PLANPX_5468: methyl-accepting chemotaxis protein I [K03406]
  PLANPX_3317: hypothetical protein [K10439]
  PLANPX_3535: hypothetical protein [K10439]
  PLANPX_6115: hypothetical protein [K10439]
  PLANPX_0787: signal transduction histidine kinase CheA [K03407; EC 2.7.13.3]
  PLANPX_0811: signal transduction histidine kinase CheA [K03407; EC 2.7.13.3]
  PLANPX_1235: signal transduction histidine kinase CheA [K03407; EC 2.7.13.3]
  PLANPX_4821: signal transduction histidine kinase CheA [K03407; EC 2.7.13.3]
  PLANPX_0786: cheW [K03408]
  PLANPX_0808: cheW [K03408]
  PLANPX_1779: cheW [K03408]
  PLANPX_2056: cheW [K03408]
  PLANPX_3179: cheW [K03408]
  PLANPX_4822: cheW [K03408]
  PLANPX_5469: cheW [K03408]
  PLANPX_0814: chemotaxis regulator - transmits chemoreceptor signals to flagellar motor components CheY [K03413]
  PLANPX_1234: hypothetical protein [K03413]
  PLANPX_1239: chemotaxis regulator - transmits chemoreceptor signals to flagellar motor components CheY [K03413]
  PLANPX_0812: hypothetical protein [K03410]
  PLANPX_0788: chemotaxis protein CheX [K03409]
  PLANPX_0817: hypothetical protein [K03409]
  PLANPX_1240: chemotaxis protein CheX [K03409]
  PLANPX_0784: chemotaxis response regulator protein-glutamate methylesterase CheB [K03412; EC 3.1.1.61, 3.5.1.44]
  PLANPX_0816: chemotaxis response regulator protein-glutamate methylesterase CheB [K03412; EC 3.1.1.61, 3.5.1.44]
  PLANPX_1223: chemotaxis response regulator protein-glutamate methylesterase CheB [K03412; EC 3.1.1.61, 3.5.1.44]
  PLANPX_1238: chemotaxis response regulator protein-glutamate methylesterase CheB [K03412; EC 3.1.1.61, 3.5.1.44]
  PLANPX_3929: chemotaxis response regulator protein-glutamate methylesterase CheB [K03412; EC 3.1.1.61, 3.5.1.44]
  PLANPX_4824: chemotaxis response regulator protein-glutamate methylesterase CheB [K03412; EC 3.1.1.61, 3.5.1.44]
  PLANPX_0815: chemotaxis protein CheV [K03415]
  PLANPX_0813: chemotaxis protein CheD [K03411; EC 3.5.1.44]
  PLANPX_1237: chemotaxis protein CheD [K03411; EC 3.5.1.44]
  PLANPX_0783: chemotaxis protein methyltransferase CheR [K00575; EC 2.1.1.80]
  PLANPX_0810: chemotaxis protein methyltransferase CheR [K00575; EC 2.1.1.80]
  PLANPX_1224: MCP methyltransferase [K00575; EC 2.1.1.80]
  PLANPX_1236: chemotaxis protein methyltransferase CheR [K00575; EC 2.1.1.80]
  PLANPX_4825: chemotaxis protein methyltransferase CheR [K00575; EC 2.1.1.80]
  PLANPX_0956: flagellar motor switch protein FliG [K02410]
  PLANPX_3626: hypothetical protein [K02410]
  PLANPX_1355: flagellar motor switch protein FliM [K02416]
  PLANPX_0236: hypothetical protein [K02417]
  PLANPX_3617: flagellar motor switch protein FliN [K02417]
  PLANPX_4006: flagellar motor rotation protein MotA [K02556]
  PLANPX_4005: flagellar motor rotation protein MotB [K02557]
